# Protein homeostasis > ubiquitin-proteasome system > ubiquitin-fold protein deconjugation > UFM deconjugation

Organism: Setaria italica
Source: MapMan bin assignment (PLAZA 5.0)

Protein homeostasis > ubiquitin-proteasome system > ubiquitin-fold protein deconjugation > UFM deconjugation > UFM1-specific protease (1):
- Seita.3G309300

Identifier: 19.2.3.4
Parent bin: Protein homeostasis > ubiquitin-proteasome system > ubiquitin-fold protein deconjugation
Child terms with annotated genes: Protein homeostasis > ubiquitin-proteasome system > ubiquitin-fold protein deconjugation > UFM deconjugation > UFM1-specific protease (1)
